# RNA biosynthesis > organelle machinery > transcriptional regulation > transcription factor (mTERF)

Organism: Aegilops tauschii
Source: MapMan bin assignment (PLAZA 5.0)

Genes assigned to this bin (80):
AET2Gv21060900, AET2Gv20400000, AET6Gv20071400, AET7Gv20622200, AET1Gv20613200, AET2Gv20575300, AET1Gv20625700, AET6Gv20075400, AET7Gv20605800, AET6Gv20041400, AET1Gv21037300, AET6Gv20071700, AET6Gv20046800, AET4Gv20167800, AET7Gv20470600, AET1Gv20747300, AET5Gv20080500, AET6Gv20036200, AET6Gv20070900, AET6Gv20039700, AET6Gv20546800, AET5Gv21154700, AET6Gv20162600, AET7Gv20481700, AET6Gv20047600,
AET6Gv20038800, AET6Gv20044100, AET4Gv20351200, AET2Gv21163300, AET5Gv20080600, AET6Gv20566200, AET6Gv20075100, AET1Gv20167600, AET5Gv20843400, AET6Gv20080100, AET6Gv20184800, AET6Gv20754700, AET6Gv20036300, AET6Gv20854400, AET6Gv20043800, AET4Gv20217300, AET6Gv20084700, AET6Gv20073000, AET6Gv20039300, AET1Gv20775300, AET6Gv20036000, AET7Gv20469600, AET1Gv20614100, AET6Gv20755100, AET6Gv20162200,
AET7Gv21127800, AET7Gv20509700, AET6Gv20040200, AET7Gv20472000, AET6Gv20074500, AET6Gv20039100, AET1Gv20982800, AET6Gv20755200, AET6Gv20043100, AET6Gv20038000, AET6Gv20041800, AET6Gv20046700, AET7Gv20470200, AET6Gv20071100, AET6Gv20044800, AET3Gv21120200, AET6Gv20175300, AET6Gv20073600, AET6Gv20072900, AET6Gv20070600, AET4Gv20682100, AET6Gv20687300, AET7Gv20613500, AET5Gv20575500, AET6Gv20044700,
AET6Gv20080000, AET5Gv21104000, AET6Gv20037800, AET2Gv21076700, AET6Gv20046900

Identifier: 15.6.2.2
Parent bin: RNA biosynthesis > organelle machinery > transcriptional regulation
